Protein biosynthesis > organelle machinery > plastidial ribosome biogenesis > large ribosomal subunit proteome > component bL9c
Glycine max, MapMan bin assignment (MapMan store resource 533)

Identifier: 17.6.2.2.7
Parent bin: Protein biosynthesis > organelle machinery > plastidial ribosome biogenesis > large ribosomal subunit proteome

Genes assigned to this bin (2):
- LOC100500279 (uncharacterized LOC100500279)
- LOC100500390 (50S ribosomal protein L9, chloroplastic)
